Naphthalene degradation - Thiothrix lacustris
KEGG pathway tlc00626
Organism: Thiothrix lacustris (Prokaryotes > Bacteria > other Gammaproteobacteria > Thiothrix)
Projected from a reference pathway through KEGG orthologs, so not all of it need apply to this organism.
Class: Metabolism > Xenobiotics biodegradation and metabolism

Reactions:
- 1-Hydroxymethylnaphthalene => 1-Naphthaldehyde. 1-Hydroxymethylnaphthalene + NAD+ <=> 1-Naphthaldehyde + NADH + H+ (R06917, EC 1.1.1.1). Catalysed by S-(hydroxymethyl)glutathione dehydrogenase / alcohol dehydrogenase: RCF98_14720.
- (2-Naphthyl)methanol => 2-Naphthaldehyde. (2-Naphthyl)methanol + NAD+ <=> 2-Naphthaldehyde + NADH + H+ (R06927, EC 1.1.1.1). Catalysed by S-(hydroxymethyl)glutathione dehydrogenase / alcohol dehydrogenase: RCF98_14720.
